16bestgem Saccharina japonica: UTP and CTP dephosphorylation II
Organism: Saccharina japonica
3 reactions and 5 genes.

- ATP + UTP + L-glutamine + H2O -> 2 H+ + ADP + phosphate + CTP + L-glutamate in the cytosol. UTP:ammonia ligase(ADP-forming), encoded by (SJ22020) or (SJ11124) or (SJ13618 and SJ07094) or (SJ07094) or (SJ13618).
- 2 H2O + CTP -> 2 H+ + 2 phosphate + CMP in the cytosol. ATP diphosphohydrolase (phosphate-forming), encoded by SJ00842.
- 2 H2O + UTP -> 2 H+ + 2 phosphate + UMP in the cytosol. UTP diphosphohydrolase, encoded by SJ00842.